5-phospho-alpha-D-ribose 1-diphosphate biosynthesis in Carassius auratus

Class: Metabolic intermediate biosynthesis. Proteins placed by automatic annotation (unreviewed entries).

Other members. Genes: LOC113048819 (A0A6P6K2R3), LOC113091385 (A0A6P6NV82), LOC113113557 (A0A6P6QQF0), LOC113113416 (A0A6P6QSR6)
